A KEGG organism pathway
Organism: Acanthisitta chloris (rifleman) (Eukaryotes > Animals > Birds > Passeriformes)
Derived from the reference map by orthology, which does not show that the pathway is active here.

## Genes
  GTF2A1L (103803689): TFIIA-alpha and beta-like factor [K03122]
  GTF2A1 (103808771): transcription initiation factor IIA subunit 1 [K03122]
  GTF2A2 (103804737): transcription initiation factor IIA subunit 2 [K03123]
  GTF2B (103805663): transcription initiation factor IIB [K03124]
  TBP (103802215): TATA-box-binding protein isoform X1 [K03120]
  TBPL1 (103810806): TATA box-binding protein-like protein 1 [K03120]
  TBPL2 (103811259): TATA box-binding protein-like protein 2 [K03120]
  103808105: transcription initiation factor TFIID subunit 1-like [K03125; EC 2.3.1.48, 2.7.11.1]
  TAF2 (103799019): LOW QUALITY PROTEIN: transcription initiation factor TFIID subunit 2 [K03128]
  TAF7L (103800367): transcription initiation factor TFIID subunit 7 [K03132]
  TAF8 (103800067): LOW QUALITY PROTEIN: transcription initiation factor TFIID subunit 8 [K14649]
  TAF3 (103802729): transcription initiation factor TFIID subunit 3 [K14650]
  TAF5L (103797273): TAF5-like RNA polymerase II p300/CBP-associated factor-associated factor 65 kDa subunit 5L isoform X1 [K03130]
  TAF5 (103803254): transcription initiation factor TFIID subunit 5 [K03130]
  TAF4 (103803298): transcription initiation factor TFIID subunit 4 [K03129]
  TAF4B (103809731): transcription initiation factor TFIID subunit 4B [K03129]
  TAF12 (103805225): transcription initiation factor TFIID subunit 12 [K03126]
  103810639: transcription initiation factor TFIID subunit 9-like [K14535]
  TAF13 (103809848): transcription initiation factor TFIID subunit 13 [K03127]
  TAF15 (103812062): TATA-binding protein-associated factor 2N [K14651]
  103803122: general transcription factor IIE subunit 1-like [K03136]
  GTF2E1 (103807321): general transcription factor IIE subunit 1 [K03136]
  GTF2E2 (103805987): transcription initiation factor IIE subunit beta [K03137]
  GTF2F2 (103805739): general transcription factor IIF subunit 2 [K03139; EC 5.6.2.-]
  GTF2H1 (103811034): general transcription factor IIH subunit 1 [K03141]
  GTF2H3 (103800949): general transcription factor IIH subunit 3 isoform X1 [K03143]
  ERCC3 (103803413): TFIIH basal transcription factor complex helicase XPB subunit [K10843; EC 5.6.2.4]
  GTF2H5 (103810834): general transcription factor IIH subunit 5 [K10845]
  CDK7 (103810112): cyclin-dependent kinase 7 [K02202; EC 2.7.11.22, 2.7.11.23]
  MNAT1 (103801113): CDK-activating kinase assembly factor MAT1 [K10842]
  CCNH (103807588): LOW QUALITY PROTEIN: cyclin-H [K06634]
  103809274: general transcription factor II-I-like [K03121]

The pathway described above: Basal transcription factors - Acanthisitta chloris (rifleman)
KEGG pathway achl03022
Class: Genetic Information Processing > Transcription
